A KEGG organism pathway
Organism: Streptomyces angustmyceticus (Prokaryotes > Bacteria > Actinomycetota > Streptomyces)
Derived from the reference map by orthology, which does not show that the pathway is active here.

Reactions
* UDP-glucose => UDP-glucuronate. UDP-glucose + H2O + 2 NAD+ <=> UDP-glucuronate + 2 NADH + 2 H+ (R00286, EC 1.1.1.22). Catalysed by UDPglucose 6-dehydrogenase: K7396_22090.
* Ascorbate => L-Ascorbate 6-phosphate. Protein N(pi)-phospho-L-histidine + Ascorbate <=> Protein histidine + L-Ascorbate 6-phosphate (R07671, EC 2.7.1.194). Catalysed by ascorbate PTS system EIIA or EIIAB component: K7396_08895; ascorbate PTS system EIIC component: K7396_08890.
* L-Galactose => L-Galactono-1,4-lactone. L-Galactose + NAD+ <=> L-Galactono-1,4-lactone + NADH + H+ (R07675, EC 1.1.1.122). Catalysed by D-threo-aldose 1-dehydrogenase: K7396_28655.
* D-Glucuronolactone <=> D-Glucarate. D-Glucuronolactone + NAD+ + 2 H2O <=> D-Glucarate + NADH + H+ (R02957, EC 1.2.1.3). Catalysed by aldehyde dehydrogenase (NAD+): K7396_13620, K7396_15955, K7396_25335, K7396_28340.
* 2,5-Dioxopentanoate <=> 2-Oxoglutarate. 2,5-Dioxopentanoate + NADP+ + H2O <=> 2-Oxoglutarate + NADPH + H+ (R00264, EC 1.2.1.3). Catalysed by aldehyde dehydrogenase (NAD+): K7396_13620, K7396_15955, K7396_25335, K7396_28340.
* D-Galacturonate => D-Galactaro-1,5-lactone. D-Galacturonate + NAD+ <=> D-Galactaro-1,5-lactone + NADH + H+ (R10841, EC 1.1.1.203). Catalysed by uronate dehydrogenase: K7396_27410.

This pathway is Ascorbate and aldarate metabolism - Streptomyces angustmyceticus.
KEGG pathway sanu00053
Class: Metabolism > Carbohydrate metabolism
